# Basal transcription factors - Paenibacillus albus
KEGG pathway palb03022
Organism: Paenibacillus albus (Prokaryotes > Bacteria > Bacilli > Paenibacillus)
Derived from the reference map by orthology, which does not show that the pathway is active here.
Class: Genetic Information Processing > Transcription

## Genes
* EJC50_22215: DEAD/DEAH box helicase [K10843; EC 5.6.2.4]
* EJC50_02585: ATP-dependent DNA helicase [K10844; EC 5.6.2.3]
